stearate biosynthesis II (bacteria and plants) in Roseitalea porphyridii
Subsystem of Roseitalea-porphyridii (paromita98/RECONSTRUCTION-OF-GENOME-SCALE-METABOLIC-MODEL), a genome-scale metabolic model of Roseitalea porphyridii. It holds 96 reactions and 13 genes.

1. Butanoate:CoA ligase (AMP-forming), EC 6.2.1.3
   ATP + CoA + Butyrate → PPi + H+ + AMP + Butyryl-CoA  (cytosol)

2. Palmitate:CoA ligase (AMP-forming), EC 6.2.1.3
   ATP + CoA + Palmitate → PPi + H+ + AMP + Palmitoyl-CoA  (cytosol)

3. FACOAL140(ISO), EC 6.2.1.3
   ATP + CoA + fa1 → PPi + AMP + fa1coa  (cytosol)

4. FACOAL150(anteiso), EC 6.2.1.3
   ATP + CoA + fa4 → PPi + AMP + fa4coa  (cytosol)

5. FACOAL150(ISO), EC 6.2.1.3
   ATP + CoA + fa3 → PPi + AMP + fa3coa  (cytosol)

6. FACOAL160(ISO), EC 6.2.1.3
   ATP + CoA + fa6 → PPi + AMP + fa6coa  (cytosol)

7. FACOAL170(anteiso), EC 6.2.1.3
   ATP + CoA + fa12 → PPi + AMP + fa12coa  (cytosol)

8. FACOAL170(ISO), EC 6.2.1.3
   ATP + CoA + fa11 → PPi + AMP + fa11coa  (cytosol)

9. Dodecanoyl-[acyl-carrier protein]:malonyl-CoA C-acyltransferase(decarboxylating, oxoacyl- and enoyl-reducing), EC 1.3.1.9
   H+ + NADH + (2E)-Dodecenoyl-[acp] → NAD + Dodecanoyl-ACP  (cytosol)
   Genes: NZ_CP036532_1_441983_443503 or NZ_CP036532_1_682438_681659 or NZ_CP036532_1_918124_916592 or NZ_CP036532_1_989057_988296

10. dodecanoyl-[acyl-carrier-protein]:malonyl-[acyl-carrier-protein] C-acyltransferase (decarboxylating), EC 2.3.1.179, 2.3.1.41
   H+ + Dodecanoyl-ACP + Malonyl-acyl-carrierprotein- → CO2 + 3-oxotetradecanoyl-acp + ACP  (cytosol)
   Genes: NZ_CP036532_1_1339208_1340461 or NZ_CP036532_1_139637_140842 or NZ_CP036532_1_1434014_1434982 or NZ_CP036532_1_2526525_2527781 or NZ_CP036532_1_441983_443503 or NZ_CP036532_1_683691_682477 or NZ_CP036532_1_918124_916592

11. (3R)-3-Hydroxytetradecanoyl-[acyl-carrier-protein]:NADP+ oxidoreductase, EC 1.1.1.100
   NADP + HMA ⇌ H+ + NADPH + 3-oxotetradecanoyl-acp  (cytosol)
   Genes: NZ_CP036532_1_1338063_1338797 or NZ_CP036532_1_441983_443503 or NZ_CP036532_1_918124_916592

12. Dodecanoyl-[acyl-carrier-protein] hydrolase, EC 3.1.2.21
   H2O + Dodecanoyl-ACP → H+ + ACP + ddca  (cytosol)
   Genes: NZ_CP036532_1_2256514_2254118 or NZ_CP036532_1_2466249_2468465

13. acyl-coenzyme A ligase, EC 6.2.1.3
   ATP + CoA + ddca → PPi + H+ + AMP + Lauroyl-CoA  (cytosol)

14. (3R)-3-Hydroxybutanoyl-[acyl-carrier-protein] hydro-lyase, EC 4.2.1.59, 4.2.1.58, 4.2.1.60, 4.2.1.61
   (R)-3-Hydroxybutanoyl-[acyl-carrier protein] → H2O + But-2-enoyl-[acyl-carrier protein]  (cytosol)
   Genes: NZ_CP036532_1_684224_683724

15. Butyryl-[acyl-carrier protein]:malonyl-CoA C-acyltransferase(decarboxylating, oxoacyl- and enoyl-reducing), EC 1.3.1.9
   H+ + NADH + But-2-enoyl-[acyl-carrier protein] → NAD + Butyryl-ACP  (cytosol)
   Genes: NZ_CP036532_1_441983_443503 or NZ_CP036532_1_682438_681659 or NZ_CP036532_1_918124_916592 or NZ_CP036532_1_989057_988296

16. butyryl-[acyl-carrier protein]:malonyl-[acyl-carrier-protein] C-acyltransferase (decarboxylating), EC 2.3.1.179, 2.3.1.41
   H+ + Butyryl-ACP + Malonyl-acyl-carrierprotein- → CO2 + 3-Oxohexanoyl-[acp] + ACP  (cytosol)
   Genes: NZ_CP036532_1_1339208_1340461 or NZ_CP036532_1_139637_140842 or NZ_CP036532_1_1434014_1434982 or NZ_CP036532_1_2526525_2527781 or NZ_CP036532_1_441983_443503 or NZ_CP036532_1_683691_682477 or NZ_CP036532_1_918124_916592

17. (3R)-3-Hydroxyhexanoyl-[acyl-carrier-protein]:NADP+ oxidoreductase, EC 1.1.1.100
   NADP + D-3-Hydroxyhexanoyl-[acp] ⇌ H+ + NADPH + 3-Oxohexanoyl-[acp]  (cytosol)
   Genes: NZ_CP036532_1_1338063_1338797 or NZ_CP036532_1_441983_443503 or NZ_CP036532_1_918124_916592

18. 3-hydroxyacyl-[acyl-carrier-protein] dehydratase (n-C4:0), EC 4.2.1.59, 4.2.1.58, 4.2.1.60, 4.2.1.61
   (R)-3-Hydroxyacyl-[acyl-carrier protein] ⇌ H2O + But-2-enoyl-[acyl-carrier protein]  (cytosol)
   Genes: NZ_CP036532_1_684224_683724

19. (3R)-3-Hydroxybutanoyl-[acyl-carrier-protein] hydro-lyase, EC 4.2.1.59, 4.2.1.58, 4.2.1.60, 4.2.1.61
   D-3-Hydroxyhexanoyl-[acp] ⇌ H2O + (2E)-Hexenoyl-[acp]  (cytosol)
   Genes: NZ_CP036532_1_441983_443503 or NZ_CP036532_1_684224_683724 or NZ_CP036532_1_918124_916592

20. Hexanoyl-[acyl-carrier protein]:malonyl-CoA C-acyltransferase(decarboxylating, oxoacyl- and enoyl-reducing), EC 1.3.1.9
   H+ + NADH + (2E)-Hexenoyl-[acp] → NAD + Hexanoyl-ACP  (cytosol)
   Genes: NZ_CP036532_1_441983_443503 or NZ_CP036532_1_682438_681659 or NZ_CP036532_1_918124_916592 or NZ_CP036532_1_989057_988296

21. hexanoyl-[acyl-carrier protein]:malonyl-[acyl-carrier-protein] C-acyltransferase (decarboxylating), EC 2.3.1.179, 2.3.1.41
   H+ + Hexanoyl-ACP + Malonyl-acyl-carrierprotein- → CO2 + 3-oxooctanoyl-acp + ACP  (cytosol)
   Genes: NZ_CP036532_1_1339208_1340461 or NZ_CP036532_1_139637_140842 or NZ_CP036532_1_1434014_1434982 or NZ_CP036532_1_2526525_2527781 or NZ_CP036532_1_441983_443503 or NZ_CP036532_1_683691_682477 or NZ_CP036532_1_918124_916592

22. (3R)-3-Hydroxyoctanoyl-[acyl-carrier-protein]:NADP+ oxidoreductase, EC 1.1.1.100
   NADP + (R)-3-Hydroxyoctanoyl-[acyl-carrier protein] ⇌ H+ + NADPH + 3-oxooctanoyl-acp  (cytosol)
   Genes: NZ_CP036532_1_1338063_1338797 or NZ_CP036532_1_441983_443503 or NZ_CP036532_1_918124_916592

23. (3R)-3-Hydroxypalmitoyl-[acyl-carrier-protein] hydro-lyase, EC 4.2.1.59, 4.2.1.58, 4.2.1.60, 4.2.1.61
   R-3-hydroxypalmitoyl-acyl-carrierprotein- ⇌ H2O + (2E)-Hexadecenoyl-[acp]  (cytosol)
   Genes: NZ_CP036532_1_441983_443503 or NZ_CP036532_1_684224_683724 or NZ_CP036532_1_918124_916592

24. Hexadecanoyl-[acyl-carrier protein]:malonyl-CoA C-acyltransferase(decarboxylating, oxoacyl- and enoyl-reducing), EC 1.3.1.9
   H+ + NADH + (2E)-Hexadecenoyl-[acp] → NAD + hexadecanoyl-acp  (cytosol)
   Genes: NZ_CP036532_1_441983_443503 or NZ_CP036532_1_682438_681659 or NZ_CP036532_1_918124_916592 or NZ_CP036532_1_989057_988296

25. trans hexadecenoyl-[acp] reductase, EC 1.3.1.9
   H+ + NADH + (2E)-Hexadecenoyl-[acp] → NAD + Palmitoyl-ACP  (cytosol)
   Genes: NZ_CP036532_1_682438_681659 or NZ_CP036532_1_989057_988296

26. 3-oxoacyl-[acyl-carrier-protein] synthase (n-C18:0), EC 2.3.1.179, 2.3.1.41
   H+ + Malonyl-acyl-carrierprotein- + Palmitoyl-ACP → CO2 + ACP + 3-Oxooctadecanoyl-[acyl-carrier protein]  (cytosol)
   Genes: NZ_CP036532_1_1339208_1340461 or NZ_CP036532_1_139637_140842 or NZ_CP036532_1_2526525_2527781 or NZ_CP036532_1_683691_682477

27. 3-oxoacyl-[acyl-carrier-protein] reductase (n-C18:0), EC 1.1.1.100
   H+ + NADPH + 3-Oxooctadecanoyl-[acyl-carrier protein] ⇌ NADP + R-3-Hydroxyoctadecanoyl-acyl-carrierprotein-  (cytosol)
   Genes: NZ_CP036532_1_1338063_1338797

28. 3-hydroxyacyl-[acyl-carrier-protein] dehydratase (n-C18:0), EC 4.2.1.59, 4.2.1.58, 4.2.1.60, 4.2.1.61
   R-3-Hydroxyoctadecanoyl-acyl-carrierprotein- → H2O + trans-octadec-2-enoyl-[acyl-carrier protein]  (cytosol)
   Genes: NZ_CP036532_1_684224_683724

29. (3R)-3-Hydroxybutanoyl-[acyl-carrier-protein] hydro-lyase, EC 4.2.1.59, 4.2.1.58, 4.2.1.60, 4.2.1.61
   (R)-3-Hydroxyoctanoyl-[acyl-carrier protein] → H2O + (2E)-Octenoyl-[acp]  (cytosol)
   Genes: NZ_CP036532_1_441983_443503 or NZ_CP036532_1_684224_683724 or NZ_CP036532_1_918124_916592

30. Octanoyl-[acyl-carrier protein]:malonyl-CoA C-acyltransferase(decarboxylating, oxoacyl- and enoyl-reducing), EC 1.3.1.9
   H+ + NADH + (2E)-Octenoyl-[acp] → NAD + Octanoyl-ACP  (cytosol)
   Genes: NZ_CP036532_1_441983_443503 or NZ_CP036532_1_682438_681659 or NZ_CP036532_1_918124_916592 or NZ_CP036532_1_989057_988296

31. Octanoyl-[acyl-carrier protein]:malonyl-[acyl-carrier-protein] C-acyltransferase (decarboxylating), EC 2.3.1.179, 2.3.1.41
   H+ + Octanoyl-ACP + Malonyl-acyl-carrierprotein- → CO2 + 3-oxodecanoyl-acp + ACP  (cytosol)
   Genes: NZ_CP036532_1_1339208_1340461 or NZ_CP036532_1_139637_140842 or NZ_CP036532_1_1434014_1434982 or NZ_CP036532_1_2526525_2527781 or NZ_CP036532_1_441983_443503 or NZ_CP036532_1_683691_682477 or NZ_CP036532_1_918124_916592

32. (3R)-3-Hydroxydecanoyl-[acyl-carrier-protein]:NADP+ oxidoreductase, EC 1.1.1.100
   H+ + NADPH + 3-oxodecanoyl-acp → NADP + (R)-3-Hydroxydecanoyl-[acyl-carrier protein]  (cytosol)
   Genes: NZ_CP036532_1_1338063_1338797 or NZ_CP036532_1_441983_443503 or NZ_CP036532_1_918124_916592

33. (3R)-3-Hydroxybutanoyl-[acyl-carrier-protein] hydro-lyase, EC 4.2.1.59, 4.2.1.58, 4.2.1.60, 4.2.1.61
   (R)-3-Hydroxydecanoyl-[acyl-carrier protein] ⇌ H2O + (2E)-Decenoyl-[acp]  (cytosol)
   Genes: NZ_CP036532_1_441983_443503 or NZ_CP036532_1_684224_683724 or NZ_CP036532_1_918124_916592

34. Decanoyl-[acyl-carrier protein]:malonyl-CoA C-acyltransferase(decarboxylating, oxoacyl- and enoyl-reducing), EC 1.3.1.9
   H+ + NADH + (2E)-Decenoyl-[acp] → NAD + Decanoyl-ACP  (cytosol)
   Genes: NZ_CP036532_1_441983_443503 or NZ_CP036532_1_682438_681659 or NZ_CP036532_1_918124_916592 or NZ_CP036532_1_989057_988296

35. Decanoyl-[acyl-carrier protein]:malonyl-[acyl-carrier-protein] C-acyltransferase (decarboxylating), EC 2.3.1.179, 2.3.1.41
   H+ + Decanoyl-ACP + Malonyl-acyl-carrierprotein- → CO2 + 3-oxododecanoyl-acp + ACP  (cytosol)
   Genes: NZ_CP036532_1_1339208_1340461 or NZ_CP036532_1_139637_140842 or NZ_CP036532_1_1434014_1434982 or NZ_CP036532_1_2526525_2527781 or NZ_CP036532_1_441983_443503 or NZ_CP036532_1_683691_682477 or NZ_CP036532_1_918124_916592

36. (3R)-3-Hydroxydodecanoyl-[acyl-carrier-protein]:NADP+ oxidoreductase, EC 1.1.1.100
   NADP + D-3-Hydroxydodecanoyl-[acp] ⇌ H+ + NADPH + 3-oxododecanoyl-acp  (cytosol)
   Genes: NZ_CP036532_1_1338063_1338797 or NZ_CP036532_1_441983_443503 or NZ_CP036532_1_918124_916592

37. fatty-acyl-ACP hydrolase, EC 3.1.2.14
   H2O + Decanoyl-ACP → H+ + ACP + Decanoate  (cytosol)

38. fatty-acid--CoA ligase (decanoate), peroxisomal, EC 6.2.1.3
   ATP + CoA + Decanoate → PPi + H+ + AMP + Decanoyl-CoA  (cytosol)

39. fatty-acyl-ACP hydrolase, EC 3.1.2.14
   H2O + Octanoyl-ACP → H+ + ACP + octanoate  (cytosol)

40. octanoyl-CoA ligase, EC 6.2.1.3
   ATP + CoA + octanoate → PPi + H+ + AMP + Octanoyl-CoA  (cytosol)

41. (3R)-3-Hydroxypalmitoyl-[acyl-carrier-protein] hydro-lyase, EC 4.2.1.59, 4.2.1.58, 4.2.1.60, 4.2.1.61
   HMA ⇌ H2O + (2E)-Tetradecenoyl-[acp]  (cytosol)
   Genes: NZ_CP036532_1_441983_443503 or NZ_CP036532_1_684224_683724 or NZ_CP036532_1_918124_916592

42. Tetradecanoyl-[acyl-carrier protein]:malonyl-CoA C-acyltransferase(decarboxylating, oxoacyl- and enoyl-reducing), EC 1.3.1.9
   H+ + NADH + (2E)-Tetradecenoyl-[acp] → NAD + Myristoyl-ACP  (cytosol)
   Genes: NZ_CP036532_1_441983_443503 or NZ_CP036532_1_682438_681659 or NZ_CP036532_1_918124_916592 or NZ_CP036532_1_989057_988296

43. Tetradecanoyl-[acyl-carrier protein]:malonyl-[acyl-carrier-protein] C-acyltransferase (decarboxylating), EC 2.3.1.179, 2.3.1.41
   H+ + Myristoyl-ACP + Malonyl-acyl-carrierprotein- → CO2 + 3-oxohexadecanoyl-acp + ACP  (cytosol)
   Genes: NZ_CP036532_1_1339208_1340461 or NZ_CP036532_1_139637_140842 or NZ_CP036532_1_1434014_1434982 or NZ_CP036532_1_2526525_2527781 or NZ_CP036532_1_441983_443503 or NZ_CP036532_1_683691_682477 or NZ_CP036532_1_918124_916592

44. (3R)-3-Hydroxypalmitoyl-[acyl-carrier-protein]:NADP+ oxidoreductase, EC 1.1.1.100
   NADP + R-3-hydroxypalmitoyl-acyl-carrierprotein- ⇌ H+ + NADPH + 3-oxohexadecanoyl-acp  (cytosol)
   Genes: NZ_CP036532_1_1338063_1338797 or NZ_CP036532_1_441983_443503 or NZ_CP036532_1_918124_916592

45. fatty-acyl-ACP hydrolase, EC 3.1.2.14
   H2O + Myristoyl-ACP → H+ + ACP + Myristic acid  (cytosol)

46. acyl-coenzyme A ligase, EC 6.2.1.3
   ATP + CoA + Myristic acid → PPi + H+ + AMP + Myristoyl-CoA  (cytosol)

47. (3R)-3-Hydroxybutanoyl-[acyl-carrier protein]:NADP+ oxidoreductase, EC 1.1.1.100
   NADP + (R)-3-Hydroxybutanoyl-[acyl-carrier protein] ⇌ H+ + NADPH + Acetoacetyl-ACP  (cytosol)
   Genes: NZ_CP036532_1_1338063_1338797 or NZ_CP036532_1_441983_443503 or NZ_CP036532_1_918124_916592

48. acyl-[acyl-carrier-protein]:NAD+ oxidoreductase, EC 1.3.1.9
   H+ + NADH + trans-2,3-Dehydroacyl-[acyl-carrier protein] → NAD + Acyl-[acyl-carrier protein]  (cytosol)
   Genes: NZ_CP036532_1_682438_681659 or NZ_CP036532_1_989057_988296

49. (3R)-3-Hydroxypalmitoyl-[acyl-carrier protein] hydro-lyase, EC 4.2.1.59, 4.2.1.58, 4.2.1.60, 4.2.1.61
   R-3-hydroxypalmitoyl-acyl-carrierprotein- ⇌ H2O + 2-Hexadecenoyl-[acyl-carrier protein]  (cytosol)
   Genes: NZ_CP036532_1_684224_683724

50. rxn07579, EC 1.3.1.9
   H+ + NADH + (2E)-Octadecenoyl-[acp] → NAD + Stearoyl-[acyl-carrier protein]  (cytosol)
   Genes: NZ_CP036532_1_682438_681659 or NZ_CP036532_1_989057_988296

51. RXN-9548, EC 3.1.2.14
   H2O + Stearoyl-[acyl-carrier protein] → H+ + ACP + ocdca  (cytosol)

52. acyl-coenzyme A ligase, EC 6.2.1.3
   ATP + CoA + ocdca → PPi + H+ + AMP + strcoa  (cytosol)

53. 3-oxoacyl-[acyl-carrier-protein] synthase (n-C12:1), EC 2.3.1.179, 2.3.1.41
   H+ + Malonyl-acyl-carrierprotein- + cis-dec-3-enoyl-[acyl-carrier protein] → CO2 + ACP + 3-oxo-cis-dodec-5-enoyl-[acyl-carrier protein]  (cytosol)
   Genes: NZ_CP036532_1_1339208_1340461 or NZ_CP036532_1_139637_140842 or NZ_CP036532_1_2526525_2527781 or NZ_CP036532_1_683691_682477

54. 3-oxoacyl-[acyl-carrier-protein] reductase (n-C12:1), EC 1.1.1.100
   H+ + NADPH + 3-oxo-cis-dodec-5-enoyl-[acyl-carrier protein] ⇌ NADP + (R)-3-hydroxy-cis-dodec-5-enoyl-[acyl-carrier protein]  (cytosol)
   Genes: NZ_CP036532_1_1338063_1338797

55. 3-hydroxyacyl-[acyl-carrier-protein] dehydratase (n-C12:1), EC 4.2.1.59, 4.2.1.58, 4.2.1.60, 4.2.1.61
   (R)-3-hydroxy-cis-dodec-5-enoyl-[acyl-carrier protein] → H2O + trans-3-cis-5-dodecenoyl-[acyl-carrier protein]  (cytosol)
   Genes: NZ_CP036532_1_684224_683724

56. enoyl-[acyl-carrier-protein] reductase (NADH) (n-C12:1), EC 1.3.1.9
   H+ + NADH + trans-3-cis-5-dodecenoyl-[acyl-carrier protein] ⇌ NAD + cis-dodec-5-enoyl-[acyl-carrier protein]  (cytosol)
   Genes: NZ_CP036532_1_682438_681659 or NZ_CP036532_1_989057_988296

57. 3-oxoacyl-[acyl-carrier-protein] synthase (n-C14:1), EC 2.3.1.179, 2.3.1.41
   H+ + Malonyl-acyl-carrierprotein- + cis-dodec-5-enoyl-[acyl-carrier protein] → CO2 + ACP + 3-oxo-cis-myristol-7-eoyl-[acyl-carrier protein]  (cytosol)
   Genes: NZ_CP036532_1_1339208_1340461 or NZ_CP036532_1_139637_140842 or NZ_CP036532_1_2526525_2527781 or NZ_CP036532_1_683691_682477

58. 3-oxoacyl-[acyl-carrier-protein] reductase (n-C14:1), EC 1.1.1.100
   H+ + NADPH + 3-oxo-cis-myristol-7-eoyl-[acyl-carrier protein] ⇌ NADP + (R)-3-hydroxy-cis-myristol-7-eoyl-[acyl-carrier protein]  (cytosol)
   Genes: NZ_CP036532_1_1338063_1338797

59. 3-hydroxyacyl-[acyl-carrier-protein] dehydratase (n-C14:1), EC 4.2.1.59, 4.2.1.58, 4.2.1.60, 4.2.1.61
   (R)-3-hydroxy-cis-myristol-7-eoyl-[acyl-carrier protein] → H2O + trans-3-cis-7-myristoleoyl-[acyl-carrier protein]  (cytosol)
   Genes: NZ_CP036532_1_684224_683724

60. enoyl-[acyl-carrier-protein] reductase (NADH) (n-C14:1), EC 1.3.1.9
   H+ + NADH + trans-3-cis-7-myristoleoyl-[acyl-carrier protein] ⇌ NAD + Tetradecenoyl-ACP  (cytosol)
   Genes: NZ_CP036532_1_682438_681659 or NZ_CP036532_1_989057_988296

61. 3-oxoacyl-[acyl-carrier-protein] synthase (n-C16:1), EC 2.3.1.179, 2.3.1.41
   H+ + Malonyl-acyl-carrierprotein- + Tetradecenoyl-ACP → CO2 + ACP + 3-oxo-cis-palm-9-eoyl-[acyl-carrier protein]  (cytosol)
   Genes: NZ_CP036532_1_1339208_1340461 or NZ_CP036532_1_139637_140842 or NZ_CP036532_1_2526525_2527781 or NZ_CP036532_1_683691_682477

62. 3-oxoacyl-[acyl-carrier-protein] reductase (n-C16:1), EC 1.1.1.100
   H+ + NADPH + 3-oxo-cis-palm-9-eoyl-[acyl-carrier protein] ⇌ NADP + (R)-3-hydroxy-cis-palm-9-eoyl-[acyl-carrier protein]  (cytosol)
   Genes: NZ_CP036532_1_1338063_1338797

63. 3-hydroxyacyl-[acyl-carrier-protein] dehydratase (n-C16:1), EC 4.2.1.59, 4.2.1.58, 4.2.1.60, 4.2.1.61
   (R)-3-hydroxy-cis-palm-9-eoyl-[acyl-carrier protein] → H2O + trans-3-cis-9-palmitoleoyl-[acyl-carrier protein]  (cytosol)
   Genes: NZ_CP036532_1_684224_683724

64. enoyl-[acyl-carrier-protein] reductase (NADH) (n-C16:1), EC 1.3.1.9
   H+ + NADH + trans-3-cis-9-palmitoleoyl-[acyl-carrier protein] ⇌ NAD + Hexadecenoyl-ACP  (cytosol)
   Genes: NZ_CP036532_1_682438_681659 or NZ_CP036532_1_989057_988296

65. 3-oxoacyl-[acyl-carrier-protein] synthase (n-C18:1), EC 2.3.1.179, 2.3.1.41
   H+ + Malonyl-acyl-carrierprotein- + Hexadecenoyl-ACP → CO2 + ACP + 3-oxo-cis-vacc-11-enoyl-[acyl-carrier protein]  (cytosol)
   Genes: NZ_CP036532_1_1339208_1340461 or NZ_CP036532_1_139637_140842 or NZ_CP036532_1_2526525_2527781 or NZ_CP036532_1_683691_682477

66. 3-oxoacyl-[acyl-carrier-protein] reductase (n-C18:1), EC 1.1.1.100
   H+ + NADPH + 3-oxo-cis-vacc-11-enoyl-[acyl-carrier protein] ⇌ NADP + (R)-3-hydroxy-cis-vacc-11-enoyl-[acyl-carrier protein]  (cytosol)
   Genes: NZ_CP036532_1_1338063_1338797

67. 3-hydroxyacyl-[acyl-carrier-protein] dehydratase (n-C18:1), EC 4.2.1.59, 4.2.1.58, 4.2.1.60, 4.2.1.61
   (R)-3-hydroxy-cis-vacc-11-enoyl-[acyl-carrier protein] → H2O + trans-3-cis-11-vacceoyl-[acyl-carrier protein]  (cytosol)
   Genes: NZ_CP036532_1_684224_683724

68. enoyl-[acyl-carrier-protein] reductase (NADH) (n-C18:1), EC 1.3.1.9
   H+ + NADH + trans-3-cis-11-vacceoyl-[acyl-carrier protein] ⇌ NAD + Octadecenoyl-ACP  (cytosol)
   Genes: NZ_CP036532_1_682438_681659 or NZ_CP036532_1_989057_988296

69. fatty-acid-CoA ligase (decanoate transport via vectoral Co-A coupling), EC 6.2.1.3
   ATP [cytosol] + CoA [cytosol] + H+ [extracellular space] + Decanoate [extracellular space] → PPi [cytosol] + 2 H+ [cytosol] + AMP [cytosol] + Decanoyl-CoA [cytosol]

70. fatty-acid-CoA ligase (dodecanoate transport via vectoral Co-A coupling), EC 6.2.1.3
   ATP [cytosol] + CoA [cytosol] + H+ [extracellular space] + ddca [extracellular space] → PPi [cytosol] + 2 H+ [cytosol] + AMP [cytosol] + Lauroyl-CoA [cytosol]

71. fatty-acid-CoA ligase (tetradecanoate transport via vectoral Co-A coupling), EC 6.2.1.3
   ATP [cytosol] + CoA [cytosol] + H+ [extracellular space] + Myristic acid [extracellular space] → PPi [cytosol] + 2 H+ [cytosol] + AMP [cytosol] + Myristoyl-CoA [cytosol]

72. fatty-acid-CoA ligase (tetradecenoate transport via vectoral Co-A coupling), EC 6.2.1.3
   ATP [cytosol] + CoA [cytosol] + H+ [extracellular space] + tetradecenoate [extracellular space] → PPi [cytosol] + H+ [cytosol] + AMP [cytosol] + Tetradecenoyl-CoA [cytosol]

73. fatty-acid-CoA ligase (hexadecanoate transport via vectoral Co-A coupling), EC 6.2.1.3
   ATP [cytosol] + CoA [cytosol] + H+ [extracellular space] + Palmitate [extracellular space] → PPi [cytosol] + 2 H+ [cytosol] + AMP [cytosol] + Palmitoyl-CoA [cytosol]

74. fatty-acid-CoA ligase (hexadecenoate transport via vectoral Co-A coupling), EC 6.2.1.3
   ATP [cytosol] + CoA [cytosol] + H+ [extracellular space] + hexadecenoate [extracellular space] → PPi [cytosol] + H+ [cytosol] + AMP [cytosol] + Hexadecenoyl-CoA [cytosol]

75. fatty-acid-CoA ligase (octadecanoate transport via vectoral Co-A coupling), EC 6.2.1.3
   ATP [cytosol] + CoA [cytosol] + H+ [extracellular space] + ocdca [extracellular space] → PPi [cytosol] + 2 H+ [cytosol] + AMP [cytosol] + strcoa [cytosol]

76. fatty-acid-CoA ligase (octadecenoate transport via vectoral Co-A coupling), EC 6.2.1.3
   ATP [cytosol] + CoA [cytosol] + H+ [extracellular space] + octadecenoate [extracellular space] → PPi [cytosol] + H+ [cytosol] + AMP [cytosol] + Octadecenoyl-CoA [cytosol]

77. fatty-acid-CoA ligase (hexanoate transport via vectoral Co-A coupling), EC 6.2.1.3
   ATP [cytosol] + CoA [cytosol] + H+ [extracellular space] + Hexanoate [extracellular space] → PPi [cytosol] + 2 H+ [cytosol] + AMP [cytosol] + Hexanoyl-CoA [cytosol]

78. fatty-acid-CoA ligase (octanoate transport via vectoral Co-A coupling), EC 6.2.1.3
   ATP [cytosol] + CoA [cytosol] + H+ [extracellular space] + octanoate [extracellular space] → PPi [cytosol] + 2 H+ [cytosol] + AMP [cytosol] + Octanoyl-CoA [cytosol]

79. fatty-acid--CoA ligase (octadecynoate), EC 6.2.1.3
   ATP + CoA + octadecynoate → PPi + AMP + Octadecynoyl-CoA  (cytosol)

80. fatty-acyl-ACP hydrolase, EC 3.1.2.14
   H2O + Octadecanoyl-ACP → H+ + ACP + ocdca  (cytosol)

81. fatty-acid--CoA ligase (Iso-C16:1), EC 6.2.1.3
   ATP + CoA + Fatty acid (Iso-C16:1) ⇌ PPi + H+ + AMP + Iso-C16:1 CoA  (cytosol)

82. fatty-acid--CoA ligase (anteiso-C17:1), EC 6.2.1.3
   ATP + CoA + Fatty acid (Anteiso-C17:1) ⇌ PPi + H+ + AMP + Anteiso-C17:1 CoA  (cytosol)

83. fatty-acid--CoA ligase (Iso-C17:1), EC 6.2.1.3
   ATP + CoA + Fatty acid (Iso-C17:1) ⇌ PPi + H+ + AMP + Iso-C17:1 CoA  (cytosol)

84. fatty-acid--CoA ligase (Iso-C14:0), EC 6.2.1.3
   ATP + CoA + fa1 → PPi + AMP + Iso-C14:0 CoA  (cytosol)

85. fatty-acid--CoA ligase (anteiso-C15:0), EC 6.2.1.3
   ATP + CoA + fa4 → PPi + AMP + Anteiso-C15:0 CoA  (cytosol)

86. fatty-acid--CoA ligase (Iso-C15:0), EC 6.2.1.3
   ATP + CoA + fa3 → PPi + AMP + Iso-C15:0 CoA  (cytosol)

87. fatty-acid--CoA ligase (Iso-C16:0), EC 6.2.1.3
   ATP + CoA + fa6 → PPi + AMP + Iso-C16:0 CoA  (cytosol)

88. fatty-acid--CoA ligase (Iso-C17:0), EC 6.2.1.3
   ATP + CoA + fa11 → PPi + AMP + Iso-C17:0 CoA  (cytosol)

89. acyl coa transferase (c18:1(c9)), EC 6.2.1.3
   ATP + CoA + Oleate → PPi + H+ + AMP + cis-octadec-9-enoyl-coa  (cytosol)

90. b-ketoacyl synthetase (Iso-C14:0), EC 2.3.1.179, 2.3.1.41
   12 H+ + 8 NADPH + 4 Malonyl-acyl-carrierprotein- + Iso-C6:0 ACP → 4 H2O + 4 CO2 + 8 NADP + 4 ACP + Iso-C14:0 ACP  (cytosol)
   Genes: NZ_CP036532_1_1339208_1340461 or NZ_CP036532_1_139637_140842 or NZ_CP036532_1_2526525_2527781 or NZ_CP036532_1_683691_682477

91. b-ketoacyl synthetase (Iso-C15:0), EC 2.3.1.179, 2.3.1.41
   12 H+ + 8 NADPH + 4 Malonyl-acyl-carrierprotein- + Iso-C7:0 ACP → 4 H2O + 4 CO2 + 8 NADP + 4 ACP + iso-C15:0 ACP  (cytosol)
   Genes: NZ_CP036532_1_1339208_1340461 or NZ_CP036532_1_139637_140842 or NZ_CP036532_1_2526525_2527781 or NZ_CP036532_1_683691_682477

92. b-ketoacyl synthetase (C15:0), EC 2.3.1.179, 2.3.1.41
   15 H+ + 10 NADPH + 5 Malonyl-acyl-carrierprotein- + Fatty Acid (n-C5:0 ACP) → 5 H2O + 5 CO2 + 10 NADP + 5 ACP + pentadecanoyl-ACP (n-C15:0ACP)  (cytosol)
   Genes: NZ_CP036532_1_1339208_1340461 or NZ_CP036532_1_139637_140842 or NZ_CP036532_1_2526525_2527781 or NZ_CP036532_1_683691_682477

93. b-ketoacyl synthetase (Iso-C16:0), EC 2.3.1.179, 2.3.1.41
   15 H+ + 10 NADPH + 5 Malonyl-acyl-carrierprotein- + Iso-C6:0 ACP → 5 H2O + 5 CO2 + 10 NADP + 5 ACP + Iso-C16:0 ACP  (cytosol)
   Genes: NZ_CP036532_1_1339208_1340461 or NZ_CP036532_1_139637_140842 or NZ_CP036532_1_2526525_2527781 or NZ_CP036532_1_683691_682477

94. b-ketoacyl synthetase (C17:0), EC 2.3.1.179, 2.3.1.41
   18 H+ + 12 NADPH + 6 Malonyl-acyl-carrierprotein- + Fatty Acid (n-C5:0 ACP) → 6 H2O + 6 CO2 + 12 NADP + 6 ACP + heptadecanoyl-ACP (n-C17:0ACP)  (cytosol)
   Genes: NZ_CP036532_1_1339208_1340461 or NZ_CP036532_1_139637_140842 or NZ_CP036532_1_2526525_2527781 or NZ_CP036532_1_683691_682477

95. MALONYL-ACPDECARBOX-RXN, EC 2.3.1.179, 2.3.1.41
   H+ + Malonyl-acyl-carrierprotein- → CO2 + Acetyl-ACP  (cytosol)
   Genes: NZ_CP036532_1_1339208_1340461 or NZ_CP036532_1_139637_140842 or NZ_CP036532_1_2526525_2527781 or NZ_CP036532_1_683691_682477

96. Acyl-[acyl-carrier-protein]:malonyl-[acyl-carrier-protein] C-acyltransferase (decarboxylating), EC 2.3.1.179, 2.3.1.41
   H+ + Malonyl-acyl-carrierprotein- + Acetyl-ACP → CO2 + Acetoacetyl-ACP + ACP  (cytosol)
   Genes: NZ_CP036532_1_1339208_1340461 or NZ_CP036532_1_139637_140842 or NZ_CP036532_1_1434014_1434982 or NZ_CP036532_1_2526525_2527781 or NZ_CP036532_1_441983_443503 or NZ_CP036532_1_683691_682477 or NZ_CP036532_1_918124_916592